One subsystem of 16bestgem Heterosigma akashiwo, a genome-scale metabolic model of Heterosigma akashiwo: 4 reactions and 47 genes.

- phytol + NAD+ → phytenal + NADH + H+ in the cytosol. phytol dehydrogenase, encoded by (H_akashiwo_Contig186_8_1 and H_akashiwo_Contig658_4_1) or (H_akashiwo_Contig263_11_1) or (H_akashiwo_Contig1781_5_4) or (H_akashiwo_Contig16_24_1) or (H_akashiwo_Contig658_4_1) or (H_akashiwo_Contig1446_7_1 and H_akashiwo_Contig1060_2_1 and H_akashiwo_Contig694_7_1) or (H_akashiwo_Contig2_104_1) or (H_akashiwo_Contig6_54_1 and H_akashiwo_Contig5_181_1) or (H_akashiwo_Contig1345_4_1).
- phytenal + NAD+ + H2O → phytenate + NADH + 2 H+ in the cytosol. RXN66-479, encoded by (H_akashiwo_Contig616_1_1) or (H_akashiwo_Contig781_7_1 and H_akashiwo_Contig1463_3_1) or (H_akashiwo_Contig2291_2_1 and H_akashiwo_Contig8_23_1) or (H_akashiwo_Contig110_10_1) or (H_akashiwo_Contig2989_2_1 and H_akashiwo_Contig2989_3_1) or (H_akashiwo_Contig8_23_1) or (H_akashiwo_Contig2291_2_1) or (H_akashiwo_Contig616_1_1 and H_akashiwo_Contig616_2_1) or (H_akashiwo_Contig2989_3_1) or (H_akashiwo_Contig2989_2_1) or (H_akashiwo_Contig3000_1_1) or (H_akashiwo_Contig333_14_1 and H_akashiwo_Contig289_7_1) or (H_akashiwo_Contig6_155_1) or (H_akashiwo_Contig616_2_1) or (H_akashiwo_Contig144_22_2).
- phytenate + ATP + CoA → phytenoyl-CoA + AMP + diphosphate in the cytosol. phytenoyl-CoA synthetase, encoded by (H_akashiwo_Contig472_10_1) or (H_akashiwo_Contig113_11_3) or (H_akashiwo_Contig1671_5_1) or (H_akashiwo_Contig802_6_7) or (H_akashiwo_Contig2208_5_1 and H_akashiwo_Contig32_87_1) or (H_akashiwo_Contig734_2_1 and H_akashiwo_Contig113_11_3 and H_akashiwo_Contig866_4_1) or (H_akashiwo_Contig743_8_1) or (H_akashiwo_Contig254_29_1) or (H_akashiwo_Contig697_4_1) or (H_akashiwo_Contig3_243_1).
- phytenoyl-CoA + NADPH + H+ → phytanoyl-CoA + NADP+ in the cytosol. RXN66-482, encoded by (H_akashiwo_Contig8_144_2) or (H_akashiwo_Contig72_33_1) or (H_akashiwo_Contig3_78_1) or (H_akashiwo_Contig30_59_1 and H_akashiwo_Contig474_9_1) or (H_akashiwo_Contig297_9_1) or (H_akashiwo_Contig1439_2_1 and H_akashiwo_Contig2323_1_1) or (H_akashiwo_Contig1_170_1).

Genes: H_akashiwo_Contig186_8_1, H_akashiwo_Contig658_4_1, H_akashiwo_Contig263_11_1, H_akashiwo_Contig1781_5_4, H_akashiwo_Contig16_24_1, H_akashiwo_Contig1446_7_1, H_akashiwo_Contig1060_2_1, H_akashiwo_Contig694_7_1, H_akashiwo_Contig2_104_1, H_akashiwo_Contig6_54_1, H_akashiwo_Contig5_181_1, H_akashiwo_Contig1345_4_1, H_akashiwo_Contig616_1_1, H_akashiwo_Contig781_7_1, H_akashiwo_Contig1463_3_1, H_akashiwo_Contig2291_2_1, H_akashiwo_Contig8_23_1, H_akashiwo_Contig110_10_1, H_akashiwo_Contig2989_2_1, H_akashiwo_Contig2989_3_1, H_akashiwo_Contig616_2_1, H_akashiwo_Contig3000_1_1, H_akashiwo_Contig333_14_1, H_akashiwo_Contig289_7_1, H_akashiwo_Contig6_155_1, H_akashiwo_Contig144_22_2, H_akashiwo_Contig472_10_1, H_akashiwo_Contig113_11_3, H_akashiwo_Contig1671_5_1, H_akashiwo_Contig802_6_7, H_akashiwo_Contig2208_5_1, H_akashiwo_Contig32_87_1, H_akashiwo_Contig734_2_1, H_akashiwo_Contig866_4_1, H_akashiwo_Contig743_8_1, H_akashiwo_Contig254_29_1, H_akashiwo_Contig697_4_1, H_akashiwo_Contig3_243_1, H_akashiwo_Contig8_144_2, H_akashiwo_Contig72_33_1, H_akashiwo_Contig3_78_1, H_akashiwo_Contig30_59_1, H_akashiwo_Contig474_9_1, H_akashiwo_Contig297_9_1, H_akashiwo_Contig1439_2_1, H_akashiwo_Contig2323_1_1, H_akashiwo_Contig1_170_1

Subsystem: phytol degradation